Organism: Buchananella hordeovulneris. Proteins placed by automatic annotation (unreviewed entries).

Other members. Genes: BSZ40_09975 (A0A1Q5PU00)

Pathway: GDP-alpha-D-mannose biosynthesis (nucleotide-sugar biosynthesis) in Buchananella hordeovulneris.
